AGORA2 Coprococcus eutactus ERR1203946: Peptide metabolism
Organism: Coprococcus eutactus ERR1203946
18 reactions and 4 genes.

1. Hydrolysis of L-alanyl-L-aspartate, EC 3.4.11.23
   L-alanyl-L-aspartate + H2O <-> L-alanine + L-aspartate  (cytosol)
   Genes: (ERR1203946.contigs.RAST.CDS.1956 or ERR1203946.contigs.RAST.CDS.723) or ERR1203946.contigs.RAST.CDS.1249 or ERR1203946.contigs.RAST.CDS.2253

2. Hydrolysis of L-alanyl-L-glutamine, EC 3.4.11.23
   L-alanyl-L-glutamine + H2O <-> L-alanine + L-glutamine  (cytosol)
   Genes: (ERR1203946.contigs.RAST.CDS.1956 or ERR1203946.contigs.RAST.CDS.723) or ERR1203946.contigs.RAST.CDS.1249 or ERR1203946.contigs.RAST.CDS.2253

3. Hydrolysis of L-alanyl-L-glutamate, EC 3.4.11.23
   L-alanyl-L-glutamate + H2O <-> L-alanine + L-glutamate  (cytosol)
   Genes: (ERR1203946.contigs.RAST.CDS.1956 or ERR1203946.contigs.RAST.CDS.723) or ERR1203946.contigs.RAST.CDS.1249 or ERR1203946.contigs.RAST.CDS.2253

4. Hydrolysis of L-alanylglycine, EC 3.4.11.23
   L-alanylglycine + H2O <-> L-alanine + Glycine  (cytosol)
   Genes: (ERR1203946.contigs.RAST.CDS.1956 or ERR1203946.contigs.RAST.CDS.723) or ERR1203946.contigs.RAST.CDS.1249 or ERR1203946.contigs.RAST.CDS.2253

5. Hydrolysis of L-alanyl-L-histidine, EC 3.4.11.23
   L-alanyl-L-histidine + H2O <-> L-alanine + L-histidine  (cytosol)
   Genes: (ERR1203946.contigs.RAST.CDS.1956 or ERR1203946.contigs.RAST.CDS.723) or ERR1203946.contigs.RAST.CDS.1249 or ERR1203946.contigs.RAST.CDS.2253

6. Hydrolysis of L-alanyl-L-leucine, EC 3.4.11.23
   L-alanyl-L-leucine + H2O <-> L-alanine + L-leucine  (cytosol)
   Genes: (ERR1203946.contigs.RAST.CDS.723 or ERR1203946.contigs.RAST.CDS.1956) or ERR1203946.contigs.RAST.CDS.1249 or ERR1203946.contigs.RAST.CDS.2253

7. Hydrolysis of L-alanyl-L-threonine, EC 3.4.11.23
   L-alanyl-L-threonine + H2O <-> L-alanine + L-threonine  (cytosol)
   Genes: (ERR1203946.contigs.RAST.CDS.723 or ERR1203946.contigs.RAST.CDS.1956) or ERR1203946.contigs.RAST.CDS.1249 or ERR1203946.contigs.RAST.CDS.2253

8. Hydrolysis of L-methionyl-L-alanine, EC 3.4.11.23
   H2O + L-methionyl-L-alanine <-> L-alanine + L-methionine  (cytosol)
   Genes: (ERR1203946.contigs.RAST.CDS.1956 or ERR1203946.contigs.RAST.CDS.723) or ERR1203946.contigs.RAST.CDS.1249 or ERR1203946.contigs.RAST.CDS.2253

9. Hydrolysis of Glycyl-L-methionine, EC 3.4.11.23
   Glycyl-L-methionine + H2O <-> Glycine + L-methionine  (cytosol)
   Genes: (ERR1203946.contigs.RAST.CDS.1956 or ERR1203946.contigs.RAST.CDS.723) or ERR1203946.contigs.RAST.CDS.1249 or ERR1203946.contigs.RAST.CDS.2253

10. Hydrolysis of Glycyl-L-asparagine, EC 3.4.11.23
   Glycyl-L-asparagine + H2O <-> L-asparagine + Glycine  (cytosol)
   Genes: (ERR1203946.contigs.RAST.CDS.723 or ERR1203946.contigs.RAST.CDS.1956) or ERR1203946.contigs.RAST.CDS.1249 or ERR1203946.contigs.RAST.CDS.2253

11. Hydrolysis of Glycyl-L-aspartate, EC 3.4.11.23
   Glycyl-L-aspartate + H2O <-> L-aspartate + Glycine  (cytosol)
   Genes: (ERR1203946.contigs.RAST.CDS.723 or ERR1203946.contigs.RAST.CDS.1956) or ERR1203946.contigs.RAST.CDS.1249 or ERR1203946.contigs.RAST.CDS.2253

12. Hydrolysis of Glycyl-L-glutamine, EC 3.4.11.23
   Glycyl-L-glutamine + H2O <-> L-glutamine + Glycine  (cytosol)
   Genes: (ERR1203946.contigs.RAST.CDS.723 or ERR1203946.contigs.RAST.CDS.1956) or ERR1203946.contigs.RAST.CDS.1249 or ERR1203946.contigs.RAST.CDS.2253

13. Hydrolysis of Glycyl-L-glutamate, EC 3.4.11.23
   Glycyl-L-glutamate + H2O <-> L-glutamate + Glycine  (cytosol)
   Genes: (ERR1203946.contigs.RAST.CDS.1956 or ERR1203946.contigs.RAST.CDS.723) or ERR1203946.contigs.RAST.CDS.1249 or ERR1203946.contigs.RAST.CDS.2253

14. Hydrolysis of Glycylleucine, EC 3.4.11.2
   Glycylleucine + H2O <-> Glycine + L-leucine  (cytosol)
   Genes: (ERR1203946.contigs.RAST.CDS.1956 or ERR1203946.contigs.RAST.CDS.723) or ERR1203946.contigs.RAST.CDS.1249 or ERR1203946.contigs.RAST.CDS.2253

15. Hydrolysis of Glycylphenylalanine, EC 3.4.11.2
   Glycylphenylalanine + H2O <-> Glycine + L-phenylalanine  (cytosol)
   Genes: (ERR1203946.contigs.RAST.CDS.1956 or ERR1203946.contigs.RAST.CDS.723) or ERR1203946.contigs.RAST.CDS.1249 or ERR1203946.contigs.RAST.CDS.2253

16. Hydrolysis of Prolylglycine, EC 3.4.13.18
   Glycylproline + H2O <-> Glycine + L-proline  (cytosol)
   Genes: (ERR1203946.contigs.RAST.CDS.723 or ERR1203946.contigs.RAST.CDS.1956) or ERR1203946.contigs.RAST.CDS.1249 or ERR1203946.contigs.RAST.CDS.2253

17. Hydrolysis of Glycyl-L-tyrosine, EC 3.4.11.23
   Glycyl-L-tyrosine + H2O <-> Glycine + L-tyrosine  (cytosol)
   Genes: (ERR1203946.contigs.RAST.CDS.1956 or ERR1203946.contigs.RAST.CDS.723) or ERR1203946.contigs.RAST.CDS.1249 or ERR1203946.contigs.RAST.CDS.2253

18. Gly-Cys aminopeptidase
   Gly-Cys + H2O -> L-cysteine + Glycine  (cytosol)
   Genes: (ERR1203946.contigs.RAST.CDS.723 or ERR1203946.contigs.RAST.CDS.1956) or ERR1203946.contigs.RAST.CDS.1249 or ERR1203946.contigs.RAST.CDS.2253